One subsystem of 9597 (GEMsforTrophicLevels), a genome-scale metabolic model of Pan paniscus: 4 reactions and 2 genes.

1. HMR_8613
   2 aquacob(III)alamin + NADH -> 2 cob(II)alamin + H+ + 2 H2O + NAD+  (cytosol)

2. Methionine Synthase, EC 2.1.1.13
   cob(II)alamin + SAM -> SAH + Methylcobalamin  (cytosol)
   Evidence: PMID 10377254

3. HMR_8615, EC 2.5.1.17
   cob(II)alamin + NADH <-> cob(I)alamin + H+ + NAD+  (mitochondria)
   Genes: MMAA or MMAB

4. HMR_8616, EC 2.5.1.17
   ATP + cob(I)alamin + H+ <-> cobamide-coenzyme + triphosphate  (mitochondria)
   Genes: MMAA or MMAB

Genes: MMAA, MMAB

Subsystem: Vitamin B12 metabolism